EMBL GEMs Methylocapsa aurea KYG T: Membrane Metabolism
Organism: Methylocapsa aurea KYG T
9 reactions.
The model file names no subsystems; reactions are grouped by the subsystem or pathway that their identifiers have in BiGG, VMH, KEGG or MetaCyc, so a group may be only a fragment of its pathway.

- 3 H+ + (S)-Methylmalonyl-CoA + 2 Nicotinamide adenine dinucleotide phosphate - reduced + Arachidic acid => CO2 + Coenzyme A + H2O + 2 Nicotinamide adenine dinucleotide phosphate + Methyl behenic acid in the cytosol. FASm220, no gene assigned.
- 3 H+ + (S)-Methylmalonyl-CoA + 2 Nicotinamide adenine dinucleotide phosphate - reduced + Methyl behenic acid => CO2 + Coenzyme A + H2O + 2 Nicotinamide adenine dinucleotide phosphate + Dimethyl lignoceric acid in the cytosol. FASm240, no gene assigned.
- 3 H+ + (S)-Methylmalonyl-CoA + 2 Nicotinamide adenine dinucleotide phosphate - reduced + Dimethyl lignoceric acid => CO2 + Coenzyme A + H2O + 2 Nicotinamide adenine dinucleotide phosphate + Tri-methyl hexacosanoate in the cytosol. FASm260, no gene assigned.
- 3 H+ + (S)-Methylmalonyl-CoA + 2 Nicotinamide adenine dinucleotide phosphate - reduced + Tri-methyl hexacosanoate => CO2 + Coenzyme A + H2O + 2 Nicotinamide adenine dinucleotide phosphate + Tetra-methyl octacosanoate in the cytosol. FASm280, no gene assigned.
- 2 H+ + 2 Tetra-methyl octacosanoate + Phthiocerol A => 2 H2O + Phthiocerol dimycocerosate A (Mtb) in the cytosol. PDIMAS, no gene assigned.
- 14 H+ + 2 Malonyl-CoA + 2 (S)-Methylmalonyl-CoA + 10 Nicotinamide adenine dinucleotide phosphate - reduced + Eicosanoyl-ACP (n-C20:0) => 2 CO2 + 4 Coenzyme A + 5 H2O + 10 Nicotinamide adenine dinucleotide phosphate + Phthiocerol precursor bound ACP in the cytosol. PREPTHS, no gene assigned.
- H2O + Phthiocerol precursor bound ACP => Acyl carrier protein + H+ + Phthiocerol precursor in the cytosol. PREPHACPH, no gene assigned.
- H+ + Phthiocerol precursor => CO2 + Phthiodolone in the cytosol. PHTHDLS, no gene assigned.
- S-Adenosyl-L-methionine + Nicotinamide adenine dinucleotide phosphate - reduced + Phthiodolone => S-Adenosyl-L-homocysteine + Nicotinamide adenine dinucleotide phosphate + Phthiocerol A in the cytosol. PHTHS, no gene assigned.